Pyruvate oxidation in Porphyrobacter LM 6

Genome GCF_001720465.1 (Alphaproteobacteria); 3 of 10 orthologous groups present.

- AcoB, Pyruvate/2-oxoglutarate/acetoin dehydrogenase complex, dehydrogenase (E1) component, beta subunit (COG0022; EC 1.2.4.1): BG023_RS01595 (WP_069308898.1, 328 aa), BG023_RS08705 (WP_069310097.1, 351 aa), BG023_RS09770 (WP_069310279.1, 454 aa)
  N(6)-[(R)-lipoyl]-L-lysyl-[protein] + pyruvate + H(+) = N(6)-[(R)-S(8)-acetyldihydrolipoyl]-L-lysyl-[protein] + CO2
- AceF, Pyruvate/2-oxoglutarate dehydrogenase complex, dihydrolipoamide acyltransferase (E2) component (COG0508; EC 2.3.1.12): BG023_RS01590 (WP_017665057.1, 77 aa), BG023_RS08710 (WP_069310098.1, 423 aa), BG023_RS09590 (WP_069310248.1, 474 aa), BG023_RS09770 (WP_069310279.1, 454 aa), BG023_RS11180 (WP_069310523.1, 415 aa)
  N(6)-[(R)-dihydrolipoyl]-L-lysyl-[protein] + acetyl-CoA = N(6)-[(R)-S(8)-acetyldihydrolipoyl]-L-lysyl-[protein] + CoA
- AcoA, TPP-dependent pyruvate or acetoin dehydrogenase subunit alpha (COG1071; EC 1.2.4.1): BG023_RS01600 (WP_069308899.1, 322 aa), BG023_RS08700 (WP_069310096.1, 431 aa), BG023_RS09775 (WP_069310280.1, 355 aa)
  N(6)-[(R)-lipoyl]-L-lysyl-[protein] + pyruvate + H(+) = N(6)-[(R)-S(8)-acetyldihydrolipoyl]-L-lysyl-[protein] + CO2
Not found in this genome: PorA (COG0674), PorB (COG1013), PorG (COG1014), PorD (COG1144), PflD (COG1882), AceE (COG2609), PDC1 (COG3961)
